Citric Acid Cycle in Leifsonia aquatica ATCC 14665
Subsystem of EMBL GEMs Leifsonia aquatica ATCC 14665, a genome-scale metabolic model of Leifsonia aquatica ATCC 14665. It holds 12 reactions and 15 genes.
The model file names no subsystems; reactions are grouped by the subsystem or pathway that their identifiers have in BiGG, VMH, KEGG or MetaCyc, so a group may be only a fragment of its pathway.

1. Fumarate reductase, EC 1.3.99.1
   2-Demethylmenaquinol 8 + Fumarate → 2-Demethylmenaquinone 8 + Succinate  (cytosol)
   Genes: WP_021760719.1 and WP_021760721.1 and WP_021760723.1 and WP_081703911.1

2. Succinyl-CoA synthetase (ADP-forming), EC 6.2.1.5
   ATP + CoA + Succinate ⇌ ADP + Phosphate + Succinyl-CoA  (cytosol)
   Genes: WP_021759047.1 and WP_021759049.1

3. Fumarase, EC 4.2.1.2
   Fumarate + H2O ⇌ L-Malate  (cytosol)
   Genes: WP_039922465.1

4. Malate dehydrogenase, EC 1.1.1.37
   L-Malate + NAD+ ⇌ H+ + NADH + Oxaloacetate  (cytosol)
   Genes: WP_021758038.1

5. Citrate synthase, EC 2.3.3.3
   Acetyl-CoA + H2O + Oxaloacetate → Citrate + CoA + H+  (cytosol)
   Genes: WP_021765514.1 or WP_051336935.1 or WP_081704146.1

6. Aconitase, EC 4.2.1.3
   Citrate ⇌ Isocitrate  (cytosol)
   Genes: WP_021755224.1

7. Isocitrate dehydrogenase (NADP), EC 1.1.1.42
   Isocitrate + NADP+ ⇌ 2-Oxoglutarate + CO2 + NADPH  (cytosol)
   Genes: WP_021765660.1

8. 2 oxoglutarate decarboxylase, EC 4.1.1.71
   2-Oxoglutarate + H+ → CO2 + Succinic semialdehyde  (cytosol)
   Genes: WP_021759678.1

9. Malate dehydrogenase (ubiquinone 8 as acceptor)
   L-Malate + Ubiquinone-8 → Oxaloacetate + Ubiquinol-8  (cytosol)
   Genes: WP_021759090.1

10. Malate dehydrogenase (menaquinone 8 as acceptor)
   L-Malate + Menaquinone 8 → Menaquinol 8 + Oxaloacetate  (cytosol)
   Genes: WP_021759090.1

11. Fumarate reductase
   Fumarate + Menaquinol 8 → Menaquinone 8 + Succinate  (cytosol)
   Genes: WP_021760719.1 and WP_021760721.1 and WP_021760723.1 and WP_081703911.1

12. Succinate dehydrogenase, EC 1.3.5.1
   FADH2 + Fumarate → FAD + Succinate  (cytosol)
   Genes: WP_021760719.1 and WP_021760721.1 and WP_021760723.1 and WP_081703911.1